A KEGG organism pathway
Organism: Streptomyces caniscabiei (Prokaryotes > Bacteria > Actinomycetota > Streptomyces)
Genes are placed on KEGG's reference pathway by orthology. The organism may not use every step.

## Genes
  arc (IHE65_36190): proteasome ATPase [K13527]
  prcA (IHE65_36215): proteasome subunit alpha [K03432; EC 3.4.25.1]
  prcB (IHE65_36210): proteasome subunit beta [K03433; EC 3.4.25.1]

Name of this pathway: Proteasome - Streptomyces caniscabiei
KEGG pathway scae03050
Class: Genetic Information Processing > Folding, sorting and degradation
